Organism: Miscanthus sinensis
Source: MapMan bin assignment (PLAZA 5.0)

Genes assigned to this bin (8):
Misin01G123400, Misin02G111600, Misin03G173500, Misin04G184300, Misin07G061900, Misin08G061600, Misin08G061700, Misin08G061800

MapMan bin: Protein homeostasis > proteolysis > cysteine-type peptidase activities > C26-class gamma-glutamyl peptidase
Identifier: 19.4.1.5
Parent bin: Protein homeostasis > proteolysis > cysteine-type peptidase activities
